Vitamins and Cofactor Biosynthesis in Arcobacter lekithochrous LFT 1 7
Subsystem of EMBL GEMs Arcobacter lekithochrous LFT 1 7, a genome-scale metabolic model of Arcobacter lekithochrous LFT 1 7. It holds 5 reactions and 4 genes.
The model file names no subsystems; reactions are grouped by the subsystem or pathway that their identifiers have in BiGG, VMH, KEGG or MetaCyc, so a group may be only a fragment of its pathway.

- Chorismate + H+ + IMP + Phosphoenolpyruvate => CO2 + 2 Phosphate + Pyruvate + Futalosine in the cytosol. Futalosine synthase, no gene assigned.
- H2O + Futalosine => Hypoxanthine + De-hypoxanthine futalosine in the cytosol. Futalosine hydrolase (EC 3.2.2.26), no gene assigned.
- 2 S-Adenosyl-L-methionine + 2 Flavodoxin reduced + De-hypoxanthine futalosine => 2 5'-Deoxyadenosine + 2 Flavodoxin semi oxidized + 2 L-Methionine + Cyclic de-hypoxanthine futalosine in the cytosol. Dehypoxanthinylfutalosine cyclase, encoded by WP_071626116.1 or WP_071627536.1.
- Cyclic de-hypoxanthine futalosine => 1,4-Dihydroxy-2-naphthoate + D-Glyceraldehyde in the cytosol. 1,4-dihydroxy-6-naphthoate synthase, encoded by WP_071627964.1.
- D-4'-Phosphopantothenate + CTP + L-Cysteine => N-((R)-4-Phosphopantothenoyl)-L-cysteine + CDP + H+ + Phosphate in the cytosol. Phosphopantothenate-cysteine ligase (EC 6.3.2.5), encoded by WP_071628204.1.

Genes: WP_071627964.1, WP_071626116.1, WP_071627536.1, WP_071628204.1